Organism: Samsonia erythrinae. Proteins placed by automatic annotation (unreviewed entries).

Sub-pathway: GMP from guanine
Step 1 of 1: hypoxanthine phosphoribosyltransferase (EC 2.4.2.8); xanthine phosphoribosyltransferase (EC 2.4.2.22). Genes: gpt (EDC54_11516, A0A4R3VD99)
  GMP + diphosphate = guanine + 5-phospho-alpha-D-ribose 1-diphosphate [RHEA:25424]
  IMP + diphosphate = hypoxanthine + 5-phospho-alpha-D-ribose 1-diphosphate [RHEA:17973]
  XMP + diphosphate = xanthine + 5-phospho-alpha-D-ribose 1-diphosphate [RHEA:10800]

Pathway: GMP biosynthesis via salvage pathway (purine metabolism) in Samsonia erythrinae.
